A KEGG organism pathway
Organism: Nomia melanderi (Alkali bee) (Eukaryotes > Animals > Insects > Hymenoptera)
Genes are placed on KEGG's reference pathway by orthology. The organism may not use every step.

[Reactions]
- Ammonia => L-Glutamine. ATP + L-Glutamate + Ammonia <=> ADP + Orthophosphate + L-Glutamine (R00253, EC 6.3.1.2). Catalysed by glutamine synthetase: Gs2 (116425517).
- L-Glutamate <=> Ammonia. L-Glutamate + NAD+ + H2O <=> 2-Oxoglutarate + Ammonia + NADH + H+ (R00243, EC 1.4.1.3). Catalysed by glutamate dehydrogenase (NAD(P)+): Gdh (116427185).
- L-Glutamate <=> Ammonia. L-Glutamate + NADP+ + H2O <=> 2-Oxoglutarate + Ammonia + NADPH + H+ (R00248, EC 1.4.1.3). Catalysed by glutamate dehydrogenase (NAD(P)+): Gdh.
- L-Glutamine => L-Glutamate. 2 L-Glutamate + NAD+ <=> L-Glutamine + 2-Oxoglutarate + NADH + H+ (R00093, EC 1.4.1.14). Catalysed by glutamate synthase (NADH): 116432027.
- CO2 => HCO3-. HCO3- + H+ <=> CO2 + H2O (R10092, EC 4.2.1.1). Catalysed by carbonic anhydrase: CAH1 (116427321), 116434983, 116429244, 116429289, 116425651, 116426793; carbonic anhydrase: CAHbeta (116426258); carbonic anhydrase 4: 116429290, 116425606.

Name of this pathway: Nitrogen metabolism - Nomia melanderi (Alkali bee)
KEGG pathway nmea00910
Class: Metabolism > Energy metabolism
